Iron-sulfur cluster biosynthesis in Fusarium verticillioides 7600

Class: Cofactor biosynthesis. Proteins placed by automatic annotation (unreviewed entries).

Other members. Genes: FVEG_09252 (W7MZS5)
